Pathway: Cysteine and methionine metabolism - Mycolicibacterium aurum
KEGG pathway mauu00270
Organism: Mycolicibacterium aurum (Prokaryotes > Bacteria > Actinomycetota > Mycolicibacterium)
The steps and any description are KEGG's general ones. This genome's genes are matched to them by orthology.
Class: Metabolism > Amino acid metabolism

Cysteine biosynthesis, homocysteine + serine => cysteine (module M00338, complete in this genome)
(1) L-Serine + L-Homocysteine => L-Cystathionine. L-Serine + L-Homocysteine <=> L-Cystathionine + H2O (R01290, EC 4.2.1.22). Catalysed by cystathionine beta-synthase: cbs (NCTC10437_04400).
(2) L-Cystathionine <=> L-Cysteine. L-Cystathionine + H2O <=> L-Cysteine + Ammonia + 2-Oxobutanoate (R01001, EC 4.4.1.1). Catalysed by cystathionine gamma-lyase: metB_1 (NCTC10437_01995).

Methionine biosynthesis, aspartate => homoserine => methionine (module M00017, partly present)
(1) L-Aspartate => 4-Phospho-L-aspartate. ATP + L-Aspartate <=> ADP + 4-Phospho-L-aspartate (R00480, EC 2.7.2.4). Catalysed by aspartate kinase: lysC (NCTC10437_05246).
(2) 4-Phospho-L-aspartate => L-Aspartate 4-semialdehyde. L-Aspartate 4-semialdehyde + Orthophosphate + NADP+ <=> 4-Phospho-L-aspartate + NADPH + H+ (R02291, EC 1.2.1.11). Catalysed by aspartate-semialdehyde dehydrogenase: asd (NCTC10437_05245).
(3) L-Aspartate 4-semialdehyde <=> L-Homoserine. L-Homoserine + NAD+ <=> L-Aspartate 4-semialdehyde + NADH + H+ (R01773, EC 1.1.1.3). Catalysed by homoserine dehydrogenase: hom (NCTC10437_04088). Alternatively: L-Homoserine + NADP+ <=> L-Aspartate 4-semialdehyde + NADPH + H+ (R01775, EC 1.1.1.3). Catalysed by homoserine dehydrogenase: hom.
(4) L-Homoserine <=> O-Succinyl-L-homoserine. Succinyl-CoA + L-Homoserine <=> CoA + O-Succinyl-L-homoserine (R01777, EC 2.3.1.46). Catalysed by homoserine O-acetyltransferase/O-succinyltransferase: metX (NCTC10437_01266).
(5) O-Succinyl-L-homoserine => L-Cystathionine. O-Succinyl-L-homoserine + L-Cysteine <=> L-Cystathionine + Succinate (R03260, EC 2.5.1.48). Catalysed by cystathionine gamma-synthase: metB_2 (NCTC10437_04396).
(6) From the product of step 3: L-Homoserine => O-Phospho-L-homoserine. ATP + L-Homoserine <=> ADP + O-Phospho-L-homoserine (R01771, EC 2.7.1.39). Catalysed by homoserine kinase: thrB (NCTC10437_04086).
(7) O-Phospho-L-homoserine => L-Cystathionine. Reaction R13363. No gene is listed for this step.
(8) L-Cystathionine => L-Homocysteine. Reaction R01286. No gene is listed for this step.
(9) L-Homocysteine => L-Methionine. 5-Methyltetrahydrofolate + L-Homocysteine <=> Tetrahydrofolate + L-Methionine (R00946, EC 2.1.1.13). Catalysed by 5-methyltetrahydrofolate--homocysteine methyltransferase: metH (NCTC10437_03366).

Methionine degradation (module M00035, partly present)
(1) L-Methionine => S-Adenosyl-L-methionine. Orthophosphate + Diphosphate + S-Adenosyl-L-methionine <=> ATP + L-Methionine + H2O (R00177, EC 2.5.1.6). Catalysed by S-adenosylmethionine synthetase: metK (NCTC10437_02511).
(2) S-Adenosyl-L-methionine => S-Adenosyl-L-homocysteine. Reaction R04858. No gene is listed for this step.
(3) S-Adenosyl-L-homocysteine => L-Homocysteine. S-Adenosyl-L-homocysteine + H2O <=> Adenosine + L-Homocysteine (R00192, EC 3.13.2.1). Catalysed by adenosylhomocysteinase: ahcY (NCTC10437_01454).
(4) L-Serine + L-Homocysteine => L-Cystathionine. Reaction R01290 (cbs), as in step 1 of module M00338.

Further reactions
5'-Methylthioadenosine => S-Methyl-5-thio-D-ribose 1-phosphate. 5'-Methylthioadenosine + Orthophosphate <=> Adenine + S-Methyl-5-thio-D-ribose 1-phosphate (R01402, EC 2.4.2.28). Catalysed by 5'-methylthioadenosine phosphorylase: mtnP (NCTC10437_00740); purine-nucleoside/S-methyl-5'-thioadenosine phosphorylase / adenosine deaminase: yfiH (NCTC10437_03406).
O-Acetyl-L-serine + Hydrogen sulfide => L-Cysteine. O-Acetyl-L-serine + Hydrogen sulfide <=> L-Cysteine + Acetate (R00897, EC 2.5.1.47). Catalysed by cysteine synthase: cysK (NCTC10437_05203).
Methanethiol => L-Methionine. O-Acetyl-L-homoserine + Methanethiol <=> L-Methionine + Acetate (R00651, EC 2.5.1.49). Catalysed by O-acetylhomoserine (thiol)-lyase: mdeA (NCTC10437_01267).
L-Homoserine => O-Acetyl-L-homoserine. Acetyl-CoA + L-Homoserine <=> CoA + O-Acetyl-L-homoserine (R01776, EC 2.3.1.31). Catalysed by homoserine O-acetyltransferase/O-succinyltransferase: metX.
O-Acetyl-L-homoserine => L-Homocysteine. O-Acetyl-L-homoserine + Hydrogen sulfide <=> L-Homocysteine + Acetate (R01287, EC 2.5.1.49). Catalysed by O-acetylhomoserine (thiol)-lyase: mdeA.
O-Acetyl-L-homoserine => L-Homocysteine. O-Acetyl-L-homoserine + Thiosulfate + Thioredoxin + H+ <=> L-Homocysteine + Sulfite + Thioredoxin disulfide + Acetate (R02026). Catalysed by cystathionine gamma-synthase: metB_2; O-acetylhomoserine (thiol)-lyase: mdeA.
O-Acetyl-L-homoserine => L-Cystathionine. O-Acetyl-L-homoserine + L-Cysteine <=> L-Cystathionine + Acetate (R03217, EC 2.5.1.48). Catalysed by cystathionine gamma-synthase: metB_2.
O-Succinyl-L-homoserine => 2-Oxobutanoate. O-Succinyl-L-homoserine + H2O <=> 2-Oxobutanoate + Succinate + Ammonia (R00999, EC 2.5.1.48). Catalysed by cystathionine gamma-synthase: metB_2.
2-Oxobutanoate <=> (S)-2-Aminobutanoate. (S)-2-Aminobutanoate + 2-Oxoglutarate <=> 2-Oxobutanoate + L-Glutamate (R10991, EC 2.6.1.42). Catalysed by branched-chain amino acid aminotransferase: ilvE_1 (NCTC10437_03459), ilvE_2 (NCTC10437_04246).
(S)-2-Aminobutanoate => gamma-L-Glutamyl-L-2-aminobutyrate. ATP + L-Glutamate + (S)-2-Aminobutanoate <=> ADP + Orthophosphate + gamma-L-Glutamyl-L-2-aminobutyrate (R10993, EC 6.3.2.2). Catalysed by glutamate---cysteine ligase: gshA (NCTC10437_05231).
O-Succinyl-L-homoserine => L-Homocysteine. O-Succinyl-L-homoserine + Hydrogen sulfide <=> L-Homocysteine + Succinate (R01288, EC 2.5.1.48, 2.5.1.-). Catalysed by cystathionine gamma-synthase: metB_2; O-succinylhomoserine sulfhydrylase: metZ (NCTC10437_00522).
L-Cysteine <=> Pyruvate. L-Cysteine + H2O <=> Hydrogen sulfide + Pyruvate + Ammonia (R00782, EC 4.4.1.1). Catalysed by cystathionine gamma-lyase: metB_1.
Mercaptopyruvate => 3-Mercaptolactate. 3-Mercaptolactate + NAD+ <=> Mercaptopyruvate + NADH + H+ (R03104, EC 1.1.1.27). Catalysed by L-lactate dehydrogenase: ldh2 (NCTC10437_00403).
Mercaptopyruvate => Pyruvate. Mercaptopyruvate + Thioredoxin <=> Hydrogen sulfide + Pyruvate + Thioredoxin disulfide (R03105, EC 2.8.1.2). Catalysed by thiosulfate/3-mercaptopyruvate sulfurtransferase: sseA_1 (NCTC10437_00948), sseA_2 (NCTC10437_00952), NCTC10437_00953, sseA_3 (NCTC10437_01385), NCTC10437_04861.
L-Cystine => Thiocysteine. L-Cystine + H2O <=> Pyruvate + Ammonia + Thiocysteine (R02408, EC 4.4.1.1). Catalysed by cystathionine gamma-lyase: metB_1.
L-Serine => Dehydroalanine. L-Serine <=> Dehydroalanine + H2O (R00590, EC 4.3.1.17). Catalysed by L-serine dehydratase: sdaA (NCTC10437_00012).
O-Phospho-L-serine <=> 3-Phosphonooxypyruvate. O-Phospho-L-serine + 2-Oxoglutarate <=> 3-Phosphonooxypyruvate + L-Glutamate (R04173, EC 2.6.1.52). Catalysed by phosphoserine aminotransferase: serC (NCTC10437_04761).
3-Phosphonooxypyruvate <=> 3-Phospho-D-glycerate. 3-Phospho-D-glycerate + NAD+ <=> 3-Phosphonooxypyruvate + NADH + H+ (R01513, EC 1.1.1.95). Catalysed by D-3-phosphoglycerate dehydrogenase / 2-oxoglutarate reductase: serA_3 (NCTC10437_01979).
O-Phospho-L-serine => L-Cysteine. O-Phospho-L-serine + Hydrogen sulfide <=> L-Cysteine + Orthophosphate (R07274, EC 2.5.1.47). Catalysed by cysteine synthase: cysK.
1-Aminocyclopropane-1-carboxylate => 2-Oxobutanoate. 1-Aminocyclopropane-1-carboxylate + H2O <=> 2-Oxobutanoate + Ammonia (R00997, EC 3.5.99.7). Catalysed by 1-aminocyclopropane-1-carboxylate deaminase: acdS (NCTC10437_00425).
(2R)-3-Sulfolactate <=> 3-Sulfopyruvate. (2R)-3-Sulfolactate + NAD+ <=> 3-Sulfopyruvate + NADH + H+ (R07136, EC 1.1.1.37). Catalysed by malate dehydrogenase: mdh_1 (NCTC10437_02963).

Modules complete in this genome
Cysteine biosynthesis, homocysteine + serine => cysteine (M00338)
